EMBL GEMs Agrococcus casei LMG 22410: Pentose phosphate pathway
Organism: Agrococcus casei LMG 22410
10 reactions and 9 genes.
The model file names no subsystems; reactions are grouped by the subsystem or pathway that their identifiers have in BiGG, VMH, KEGG or MetaCyc, so a group may be only a fragment of its pathway.

1. Glucose 6-phosphate dehydrogenase, EC 1.1.1.49
   D-Glucose 6-phosphate + NADP+ <=> 6-phospho-D-glucono-1,5-lactone + H+ + NADPH  (cytosol)
   Genes: WP_086991793.1

2. 6-phosphogluconolactonase, EC 3.1.1.31
   6-phospho-D-glucono-1,5-lactone + H2O => 6-Phospho-D-gluconate + H+  (cytosol)
   Genes: pgl

3. 6-phosphogluconate dehydratase, EC 4.2.1.12
   6-Phospho-D-gluconate => 2-Dehydro-3-deoxy-D-gluconate 6-phosphate + H2O  (cytosol)

4. 2-dehydro-3-deoxy-phosphogluconate aldolase, EC 4.1.2.55
   2-Dehydro-3-deoxy-D-gluconate 6-phosphate => Glyceraldehyde 3-phosphate + Pyruvate  (cytosol)
   Genes: CZ674_RS02250

5. Transaldolase, EC 2.2.1.2
   Glyceraldehyde 3-phosphate + Sedoheptulose 7-phosphate <=> D-Erythrose 4-phosphate + D-Fructose 6-phosphate  (cytosol)
   Genes: CZ674_RS02195 or tal

6. Transketolase, EC 2.2.1.1
   D-Erythrose 4-phosphate + D-Xylulose 5-phosphate <=> D-Fructose 6-phosphate + Glyceraldehyde 3-phosphate  (cytosol)
   Genes: tkt

7. Transketolase, EC 2.2.1.1
   Alpha-D-Ribose 5-phosphate + D-Xylulose 5-phosphate <=> Glyceraldehyde 3-phosphate + Sedoheptulose 7-phosphate  (cytosol)
   Genes: tkt

8. Phosphogluconate dehydrogenase, EC 1.1.1.44
   6-Phospho-D-gluconate + NADP+ => CO2 + NADPH + D-Ribulose 5-phosphate  (cytosol)
   Genes: WP_086990952.1

9. Ribulose 5-phosphate 3-epimerase, EC 5.1.3.1
   D-Ribulose 5-phosphate <=> D-Xylulose 5-phosphate  (cytosol)
   Genes: rpe

10. Ribose-5-phosphate isomerase, EC 5.3.1.6
   Alpha-D-Ribose 5-phosphate <=> D-Ribulose 5-phosphate  (cytosol)
   Genes: CZ674_RS09460